IMP biosynthesis via de novo pathway in Candidozyma duobushaemuli

Class: Purine metabolism. Proteins placed by automatic annotation (unreviewed entries).

Sub-pathway: IMP from 5-formamido-1-(5-phospho-D-ribosyl)imidazole-4-carboxamide
Step 1 of 1: IMP cyclohydrolase (EC 3.5.4.10); phosphoribosylaminoimidazolecarboxamide formyltransferase (EC 2.1.2.3). Genes: CXQ87_000289 (A0A2V1AIF2)
  IMP + H2O = 5-formamido-1-(5-phospho-D-ribosyl)imidazole-4-carboxamide [RHEA:18445]
  (6R)-10-formyltetrahydrofolate + 5-amino-1-(5-phospho-beta-D-ribosyl)imidazole-4-carboxamide = 5-formamido-1-(5-phospho-D-ribosyl)imidazole-4-carboxamide + (6S)-5,6,7,8-tetrahydrofolate [RHEA:22192]

Sub-pathway: N(1)-(5-phospho-D-ribosyl)glycinamide from 5-phospho-alpha-D-ribose 1-diphosphate
Step 1 of 2: amidophosphoribosyltransferase (EC 2.4.2.14). Genes: CXQ87_004738 (A0A2V1ADM2)
  5-phospho-beta-D-ribosylamine + L-glutamate + diphosphate = 5-phospho-alpha-D-ribose 1-diphosphate + L-glutamine + H2O [RHEA:14905]

Sub-pathway: N(2)-formyl-N(1)-(5-phospho-D-ribosyl)glycinamide from N(1)-(5-phospho-D-ribosyl)glycinamide (10-formyl THF route)
Step 1 of 1: phosphoribosylglycinamide formyltransferase 1 (EC 2.1.2.2). Genes: CXQ87_000581 (A0A2V1AIH2)
  N(1)-(5-phospho-beta-D-ribosyl)glycinamide + (6R)-10-formyltetrahydrofolate = N(2)-formyl-N(1)-(5-phospho-beta-D-ribosyl)glycinamide + (6S)-5,6,7,8-tetrahydrofolate + H(+) [RHEA:15053]

Sub-pathway: 5-amino-1-(5-phospho-D-ribosyl)imidazole from N(2)-formyl-N(1)-(5-phospho-D-ribosyl)glycinamide
Step 1 of 2: phosphoribosylformylglycinamidine synthase (EC 6.3.5.3). Genes: CXQ87_002915 (A0A2V1ACT4)
  N(2)-formyl-N(1)-(5-phospho-beta-D-ribosyl)glycinamide + L-glutamine + ATP + H2O = 2-formamido-N(1)-(5-O-phospho-beta-D-ribosyl)acetamidine + L-glutamate + ADP + phosphate + H(+) [RHEA:17129]
Step 2 of 2: phosphoribosylformylglycinamidine cyclo-ligase (EC 6.3.3.1); phosphoribosylamine--glycine ligase (EC 6.3.4.13). Genes: CXQ87_000068 (A0A2V1AFR5)
  2-formamido-N(1)-(5-O-phospho-beta-D-ribosyl)acetamidine + ATP = 5-amino-1-(5-phospho-beta-D-ribosyl)imidazole + ADP + phosphate + H(+) [RHEA:23032]
  5-phospho-beta-D-ribosylamine + glycine + ATP = N(1)-(5-phospho-beta-D-ribosyl)glycinamide + ADP + phosphate + H(+) [RHEA:17453]

Sub-pathway: 5-amino-1-(5-phospho-D-ribosyl)imidazole-4-carboxylate from 5-amino-1-(5-phospho-D-ribosyl)imidazole (carboxylase route)
Step 1 of 1: phosphoribosylaminoimidazole carboxylase (EC 4.1.1.21). Genes: CXQ87_001613 (A0A2V1A634)
  5-amino-1-(5-phospho-D-ribosyl)imidazole-4-carboxylate + H(+) = 5-amino-1-(5-phospho-beta-D-ribosyl)imidazole + CO2 [RHEA:10792]

Sub-pathway: 5-amino-1-(5-phospho-D-ribosyl)imidazole-4-carboxamide from 5-amino-1-(5-phospho-D-ribosyl)imidazole-4-carboxylate
Step 1 of 2: phosphoribosylaminoimidazolesuccinocarboxamide synthase (EC 6.3.2.6). Genes: CXQ87_000788 (A0A2V1AHT9)
  5-amino-1-(5-phospho-D-ribosyl)imidazole-4-carboxylate + L-aspartate + ATP = (2S)-2-[5-amino-1-(5-phospho-beta-D-ribosyl)imidazole-4-carboxamido]succinate + ADP + phosphate + 2 H(+) [RHEA:22628]
Step 2 of 2: adenylosuccinate lyase (EC 4.3.2.2). Genes: CXQ87_002037 (A0A2V1A7G0)
  N(6)-(1,2-dicarboxyethyl)-AMP = fumarate + AMP [RHEA:16853]
  (2S)-2-[5-amino-1-(5-phospho-beta-D-ribosyl)imidazole-4-carboxamido]succinate = 5-amino-1-(5-phospho-beta-D-ribosyl)imidazole-4-carboxamide + fumarate [RHEA:23920]
